Organism: Gallaecimonas pentaromativorans. Proteins placed by automatic annotation (unreviewed entries).

Sub-pathway: IMP from 5-formamido-1-(5-phospho-D-ribosyl)imidazole-4-carboxamide
Step 1 of 1: IMP cyclohydrolase (EC 3.5.4.10); phosphoribosylaminoimidazolecarboxamide formyltransferase (EC 2.1.2.3). Genes: purH (EDC28_101307, A0A3N1PU42)
  IMP + H2O = 5-formamido-1-(5-phospho-D-ribosyl)imidazole-4-carboxamide [RHEA:18445]
  (6R)-10-formyltetrahydrofolate + 5-amino-1-(5-phospho-beta-D-ribosyl)imidazole-4-carboxamide = 5-formamido-1-(5-phospho-D-ribosyl)imidazole-4-carboxamide + (6S)-5,6,7,8-tetrahydrofolate [RHEA:22192]

Sub-pathway: N(1)-(5-phospho-D-ribosyl)glycinamide from 5-phospho-alpha-D-ribose 1-diphosphate
Step 1 of 2: amidophosphoribosyltransferase (EC 2.4.2.14). Genes: purF (EDC28_102253, A0A3N1PPF7)
  5-phospho-beta-D-ribosylamine + L-glutamate + diphosphate = 5-phospho-alpha-D-ribose 1-diphosphate + L-glutamine + H2O [RHEA:14905]
Step 2 of 2: phosphoribosylamine--glycine ligase (EC 6.3.4.13). Genes: purD (EDC28_101308, A0A3N1PGN0)
  5-phospho-beta-D-ribosylamine + glycine + ATP = N(1)-(5-phospho-beta-D-ribosyl)glycinamide + ADP + phosphate + H(+) [RHEA:17453]

Sub-pathway: N(2)-formyl-N(1)-(5-phospho-D-ribosyl)glycinamide from N(1)-(5-phospho-D-ribosyl)glycinamide (10-formyl THF route)
Step 1 of 1: phosphoribosylglycinamide formyltransferase 1 (EC 2.1.2.2). Genes: purN (EDC28_102335, A0A3N1PT97)
  N(1)-(5-phospho-beta-D-ribosyl)glycinamide + (6R)-10-formyltetrahydrofolate = N(2)-formyl-N(1)-(5-phospho-beta-D-ribosyl)glycinamide + (6S)-5,6,7,8-tetrahydrofolate + H(+) [RHEA:15053]

Sub-pathway: 5-amino-1-(5-phospho-D-ribosyl)imidazole from N(2)-formyl-N(1)-(5-phospho-D-ribosyl)glycinamide
Step 1 of 2: phosphoribosylformylglycinamidine synthase (EC 6.3.5.3). Genes: purL (EDC28_103180, A0A3N1PNN3)
  N(2)-formyl-N(1)-(5-phospho-beta-D-ribosyl)glycinamide + L-glutamine + ATP + H2O = 2-formamido-N(1)-(5-O-phospho-beta-D-ribosyl)acetamidine + L-glutamate + ADP + phosphate + H(+) [RHEA:17129]
Step 2 of 2: phosphoribosylformylglycinamidine cyclo-ligase (EC 6.3.3.1). Genes: purM (EDC28_102334, A0A3N1PP69)
  2-formamido-N(1)-(5-O-phospho-beta-D-ribosyl)acetamidine + ATP = 5-amino-1-(5-phospho-beta-D-ribosyl)imidazole + ADP + phosphate + H(+) [RHEA:23032]

Sub-pathway: 5-amino-1-(5-phospho-D-ribosyl)imidazole-4-carboxylate from 5-amino-1-(5-phospho-D-ribosyl)imidazole (N5-CAIR route)
Step 2 of 2: 5-(carboxyamino)imidazole ribonucleotide mutase (EC 5.4.99.18). Genes: purE (EDC28_101434, A0A3N1PH04)
  5-carboxyamino-1-(5-phospho-D-ribosyl)imidazole + H(+) = 5-amino-1-(5-phospho-D-ribosyl)imidazole-4-carboxylate [RHEA:13193]

Sub-pathway: 5-amino-1-(5-phospho-D-ribosyl)imidazole-4-carboxamide from 5-amino-1-(5-phospho-D-ribosyl)imidazole-4-carboxylate
Step 1 of 2: phosphoribosylaminoimidazolesuccinocarboxamide synthase (EC 6.3.2.6). Genes: purC (EDC28_102315, A0A3N1PT81)
  5-amino-1-(5-phospho-D-ribosyl)imidazole-4-carboxylate + L-aspartate + ATP = (2S)-2-[5-amino-1-(5-phospho-beta-D-ribosyl)imidazole-4-carboxamido]succinate + ADP + phosphate + 2 H(+) [RHEA:22628]
Step 2 of 2: adenylosuccinate lyase (EC 4.3.2.2). Genes: EDC28_104362 (A0A3N1PGH5)
  (2S)-2-[5-amino-1-(5-phospho-beta-D-ribosyl)imidazole-4-carboxamido]succinate = 5-amino-1-(5-phospho-beta-D-ribosyl)imidazole-4-carboxamide + fumarate [RHEA:23920]
  N(6)-(1,2-dicarboxyethyl)-AMP = fumarate + AMP [RHEA:16853]

Sub-pathway: formate from 10-formyl-5,6,7,8-tetrahydrofolate
Step 1 of 1: formyltetrahydrofolate deformylase (EC 3.5.1.10). Genes: purU (EDC28_111135, A0A3N1P0W4)
  (6R)-10-formyltetrahydrofolate + H2O = (6S)-5,6,7,8-tetrahydrofolate + formate + H(+) [RHEA:19833]

Pathway: IMP biosynthesis via de novo pathway (purine metabolism) in Gallaecimonas pentaromativorans.
